Organism: Oerskovia KBS0722, genome GCF_005937995.2 (Actinomycetota); 17 of 20 orthologous groups of one pathway present.

- PurF, Glutamine phosphoribosylpyrophosphate amidotransferase (COG0034; EC 2.4.2.14): FFI11_RS06225 (WP_138826286.1, 515 aa)
  5-phospho-beta-D-ribosylamine + L-glutamate + diphosphate = 5-phospho-alpha-D-ribose 1-diphosphate + L-glutamine + H2O
- PurD, Phosphoribosylamine-glycine ligase (COG0151; EC 6.3.4.13): FFI11_RS05890 (WP_138826404.1, 429 aa)
  5-phospho-beta-D-ribosylamine + glycine + ATP = N(1)-(5-phospho-beta-D-ribosyl)glycinamide + ADP + phosphate + H(+)
- PurN, Folate-dependent phosphoribosylglycinamide formyltransferase (COG0299; EC 2.1.2.2): FFI11_RS09140 (WP_138825388.1, 213 aa)
  N(1)-(5-phospho-beta-D-ribosyl)glycinamide + (6R)-10-formyltetrahydrofolate = N(2)-formyl-N(1)-(5-phospho-beta-D-ribosyl)glycinamide + (6S)-5,6,7,8-tetrahydrofolate + H(+)
- PurU, Formyltetrahydrofolate hydrolase (COG0788; EC 3.5.1.10): FFI11_RS09210 (WP_138825362.1, 299 aa)
  (6R)-10-formyltetrahydrofolate + H2O = (6S)-5,6,7,8-tetrahydrofolate + formate + H(+)
- PurL1, Phosphoribosylformylglycinamidine (FGAM) synthase, synthetase domain (COG0046; EC 6.3.5.3): FFI11_RS06020 (WP_138826361.1, 790 aa)
  N(2)-formyl-N(1)-(5-phospho-beta-D-ribosyl)glycinamide + L-glutamine + ATP + H2O = 2-formamido-N(1)-(5-O-phospho-beta-D-ribosyl)acetamidine + L-glutamate + ADP + phosphate + H(+)
- PurL2, Phosphoribosylformylglycinamidine (FGAM) synthase, glutamine amidotransferase domain (COG0047; EC 6.3.5.3): FFI11_RS05915 (WP_030151044.1, 242 aa)
  N(2)-formyl-N(1)-(5-phospho-beta-D-ribosyl)glycinamide + L-glutamine + ATP + H2O = 2-formamido-N(1)-(5-O-phospho-beta-D-ribosyl)acetamidine + L-glutamate + ADP + phosphate + H(+)
- PurS, Phosphoribosylformylglycinamidine (FGAM) synthase, PurS subunit (COG1828; EC 6.3.5.3): FFI11_RS05910 (WP_030151045.1, 90 aa)
  N(2)-formyl-N(1)-(5-phospho-beta-D-ribosyl)glycinamide + L-glutamine + ATP + H2O = 2-formamido-N(1)-(5-O-phospho-beta-D-ribosyl)acetamidine + L-glutamate + ADP + phosphate + H(+)
- PurM, Phosphoribosylaminoimidazole (AIR) synthetase (COG0150; EC 6.3.3.1): FFI11_RS06230 (WP_138826284.1, 372 aa)
  2-formamido-N(1)-(5-O-phospho-beta-D-ribosyl)acetamidine + ATP = 5-amino-1-(5-phospho-beta-D-ribosyl)imidazole + ADP + phosphate + H(+)
- PurK, Phosphoribosylaminoimidazole carboxylase (NCAIR synthetase) (COG0026; EC 6.3.4.18): FFI11_RS18195 (WP_138823360.1, 425 aa)
  5-amino-1-(5-phospho-beta-D-ribosyl)imidazole + hydrogencarbonate + ATP = 5-carboxyamino-1-(5-phospho-D-ribosyl)imidazole + ADP + phosphate + 2 H(+)
- PurE, Phosphoribosylcarboxyaminoimidazole (NCAIR) mutase (COG0041; EC 5.4.99.18): FFI11_RS18190 (WP_138823362.1, 185 aa)
  5-carboxyamino-1-(5-phospho-D-ribosyl)imidazole + H(+) = 5-amino-1-(5-phospho-D-ribosyl)imidazole-4-carboxylate
- PurC, Phosphoribosylaminoimidazole-succinocarboxamide (SAICAR) synthase (COG0152; EC 6.3.2.6): FFI11_RS05895 (WP_138826402.1, 318 aa)
  5-amino-1-(5-phospho-D-ribosyl)imidazole-4-carboxylate + L-aspartate + ATP = (2S)-2-[5-amino-1-(5-phospho-beta-D-ribosyl)imidazole-4-carboxamido]succinate + ADP + phosphate + 2 H(+)
- PurB, Adenylosuccinate lyase (COG0015; EC 4.3.2.2): FFI11_RS02120 (WP_138822288.1, 490 aa)
  (1) N(6)-(1,2-dicarboxyethyl)-AMP = fumarate + AMP. (2) (2S)-2-[5-amino-1-(5-phospho-beta-D-ribosyl)imidazole-4-carboxamido]succinate = 5-amino-1-(5-phospho-beta-D-ribosyl)imidazole-4-carboxamide + fumarate
- PurH, Phosphoribosylaminoimidazolecarboxamide formyltransferase (AICAR transformylase) (COG0138; EC 2.1.2.3): FFI11_RS09160 (WP_138825380.1, 553 aa)
  (6R)-10-formyltetrahydrofolate + 5-amino-1-(5-phospho-beta-D-ribosyl)imidazole-4-carboxamide = 5-formamido-1-(5-phospho-D-ribosyl)imidazole-4-carboxamide + (6S)-5,6,7,8-tetrahydrofolate
- PurA, Adenylosuccinate synthase (COG0104; EC 6.3.4.4): FFI11_RS05865 (WP_138826414.1, 428 aa)
  IMP + L-aspartate + GTP = N(6)-(1,2-dicarboxyethyl)-AMP + GDP + phosphate + 2 H(+)
- GuaB, IMP dehydrogenase/GMP reductase (COG0516; EC 1.1.1.205): FFI11_RS08890 (WP_138825480.1, 507 aa), FFI11_RS08905 (WP_138825476.1, 374 aa), FFI11_RS14425 (WP_138824300.1, 482 aa)
  IMP + NAD(+) + H2O = XMP + NADH + H(+)
- GuaA1, GMP synthase, glutamine amidotransferase domain (COG0518; EC 6.3.5.2): FFI11_RS00105 (WP_246857699.1, 252 aa), FFI11_RS09005 (WP_138825440.1, 525 aa), FFI11_RS14165 (WP_138824338.1, 249 aa)
  XMP + L-glutamine + ATP + H2O = GMP + L-glutamate + AMP + diphosphate + 2 H(+)
- GuaA2, GMP synthase, PP-ATPase domain/subunit (COG0519; EC 6.3.5.2): FFI11_RS09005 (WP_138825440.1, 525 aa)
  XMP + L-glutamine + ATP + H2O = GMP + L-glutamate + AMP + diphosphate + 2 H(+)
Not found in this genome: PurT (COG0027), PurP (COG1759), PurO (COG3363)

Pathway or system: Purine biosynthesis.
